Valine, leucine, and isoleucine metabolism in Pseudoalteromonas byunsanensis JCM 12483
Subsystem of EMBL GEMs Pseudoalteromonas byunsanensis JCM 12483, a genome-scale metabolic model of Pseudoalteromonas byunsanensis JCM 12483. It holds 20 reactions and 17 genes.
The model file names no subsystems; reactions are grouped by the subsystem or pathway that their identifiers have in BiGG, VMH, KEGG or MetaCyc, so a group may be only a fragment of its pathway.

1. 3-hydroxyisobutyryl-CoA hydrolase (3HBCOAHL), EC 3.1.2.4
   H2O + (S)-3-Hydroxyisobutyryl-CoA -> CoA + H+ + 3-Hydroxy-2-methylpropanoate  (cytosol)

2. 3-hydroxyisobutyrate dehydrogenase (HIBDkt), EC 1.1.1.35
   NAD+ + 3-Hydroxy-2-methylpropanoate -> H+ + NADH + (S)-Methylmalonate semialdehyde  (cytosol)
   Genes: WP_070990323.1

3. Acetolactate synthase (ACLS), EC 2.2.1.6
   H+ + 2 Pyruvate -> (S)-2-Acetolactate + CO2  (cytosol)
   Genes: (WP_070991226.1 and WP_070991227.1) or (WP_070992769.1 and WP_070992770.1)

4. Ketol-acid reductoisomerase (2,3-dihydroxy-3-methylbutanoate) (KARA1), EC 1.1.1.86
   (R)-2,3-Dihydroxy-3-methylbutanoate + NADP+ <-> (S)-2-Acetolactate + H+ + NADPH  (cytosol)
   Genes: WP_070991491.1

5. Acyl CoA dehydrogenase  isobutyryl CoA (ACOADH2), EC 1.3.99.2
   O2 + 2 Isobutyryl-CoA -> 2 H2O + 2 2-Methylprop-2-enoyl-CoA  (cytosol)
   Genes: WP_070990320.1

6. Dihydroxy-acid dehydratase (2,3-dihydroxy-3-methylbutanoate) (DHAD1), EC 4.2.1.9
   (R)-2,3-Dihydroxy-3-methylbutanoate -> 3-Methyl-2-oxobutanoate + H2O  (cytosol)
   Genes: WP_070991266.1 or WP_070993115.1

7. 2-isopropylmalate synthase (IPPS), EC 2.3.3.13
   3-Methyl-2-oxobutanoate + Acetyl-CoA + H2O -> 3-Carboxy-3-hydroxy-4-methylpentanoate + CoA + H+  (cytosol)
   Genes: WP_070989612.1

8. 2-isopropylmalate hydratase (IPPMIb), EC 4.2.1.33
   2-Isopropylmaleate + H2O <-> 3-Carboxy-3-hydroxy-4-methylpentanoate  (cytosol)
   Genes: WP_070989606.1 and WP_070989608.1

9. Valine dehydrogenase (VALDHr), EC 1.4.1.23, 1.4.1.9
   H2O + NAD+ + L-Valine <-> 3-Methyl-2-oxobutanoate + H+ + NADH + Ammonium  (cytosol)
   Genes: WP_070991518.1

10. Valine transaminase (VALTA), EC 2.6.1.6
   2-Oxoglutarate + L-Valine <-> 3-Methyl-2-oxobutanoate + L-Glutamate  (cytosol)
   Genes: WP_070991225.1

11. Isoleucine transaminase (ILETA), EC 2.6.1.42
   2-Oxoglutarate + L-Isoleucine <-> (S)-3-Methyl-2-oxopentanoate + L-Glutamate  (cytosol)
   Genes: WP_070991225.1

12. Leucine transaminase (irreversible) (LEUTAi), EC 2.6.1.67
   4-Methyl-2-oxopentanoate + L-Glutamate -> 2-Oxoglutarate + L-Leucine  (cytosol)
   Genes: WP_070991225.1

13. L leucine dehydrogenase (LLEUDr), EC 1.4.1.9
   H2O + L-Leucine + NAD+ <-> 4-Methyl-2-oxopentanoate + H+ + NADH + Ammonium  (cytosol)
   Genes: WP_070991518.1

14. 3-isopropylmalate dehydrogenase (IPMD), EC 1.1.1.85
   3-Carboxy-2-hydroxy-4-methylpentanoate + NAD+ -> 3-Carboxy-4-methyl-2-oxopentanoate + H+ + NADH  (cytosol)
   Genes: WP_070989610.1

15. 2-Oxo-4-methyl-3-carboxypentanoate decarboxylation (OMCDC), EC 1.1.1.85
   3-Carboxy-4-methyl-2-oxopentanoate + H+ -> 4-Methyl-2-oxopentanoate + CO2  (cytosol)
   Genes: WP_070989610.1 (can also be spontaneous)

16. 3-isopropylmalate dehydratase (IPPMIa), EC 4.2.1.33
   3-Carboxy-2-hydroxy-4-methylpentanoate <-> 2-Isopropylmaleate + H2O  (cytosol)
   Genes: WP_070989606.1 and WP_070989608.1

17. L-threonine deaminase (THRD_L), EC 4.3.1.19
   L-Threonine -> 2-Oxobutanoate + Ammonium  (cytosol)
   Genes: WP_070991224.1 or WP_070991514.1

18. 2-aceto-2-hydroxybutanoate synthase (ACHBS), EC 2.2.1.6
   2-Oxobutanoate + H+ + Pyruvate -> (S)-2-Aceto-2-hydroxybutanoate + CO2  (cytosol)
   Genes: (WP_070991226.1 and WP_070991227.1) or (WP_070992769.1 and WP_070992770.1)

19. Ketol-acid reductoisomerase (2-Acetolactate) (KARA2), EC 1.1.1.86
   (S)-2-Aceto-2-hydroxybutanoate + H+ + NADPH <-> (R)-2,3-Dihydroxy-3-methylpentanoate + NADP+  (cytosol)
   Genes: WP_070991491.1

20. Dihydroxy-acid dehydratase (2,3-dihydroxy-3-methylpentanoate) (DHAD2), EC 4.2.1.9
   (R)-2,3-Dihydroxy-3-methylpentanoate -> (S)-3-Methyl-2-oxopentanoate + H2O  (cytosol)
   Genes: WP_070991266.1 or WP_070993115.1

Genes: WP_070991226.1, WP_070991227.1, WP_070992769.1, WP_070992770.1, WP_070990320.1, WP_070991266.1, WP_070993115.1, WP_070990323.1, WP_070991225.1, WP_070989610.1, WP_070989606.1, WP_070989608.1, WP_070989612.1, WP_070991491.1, WP_070991518.1, WP_070991224.1, WP_070991514.1